L-tryptophan degradation via kynurenine pathway in Mesobacillus subterraneus

Class: Amino-acid degradation. Proteins placed by automatic annotation (unreviewed entries).

Sub-pathway: L-kynurenine from L-tryptophan
Step 2 of 2: arylformamidase (EC 3.5.1.9). Genes: kynB (UB32_17150, A0A0D6Z5H5)
  N-formyl-L-kynurenine + H2O = L-kynurenine + formate + H(+) [RHEA:13009]
